Pyrimidine metabolism - Mycoplasmopsis gallinacea
KEGG pathway mgb00240
Organism: Mycoplasmopsis gallinacea (Prokaryotes > Bacteria > Mycoplasmatota > Mycoplasmopsis)
Projected from a reference pathway through KEGG orthologs, so not all of it need apply to this organism.
Only part of this genome's gene assignments is listed here.
Class: Metabolism > Nucleotide metabolism

Reactions:
* Uridine <=> Uracil. Uridine + Orthophosphate <=> Uracil + alpha-D-Ribose 1-phosphate (R01876, EC 2.4.2.2). Catalysed by pyrimidine-nucleoside phosphorylase: deoA (VO56_01745).
* Deoxyuridine => dUMP. ATP + Deoxyuridine <=> ADP + dUMP (R02099, EC 2.7.1.21). Catalysed by thymidine kinase: VO56_01460.
* Deoxyuridine <=> Uracil. Deoxyuridine + Orthophosphate <=> Uracil + 2-Deoxy-D-ribose 1-phosphate (R02484, EC 2.4.2.2). Catalysed by pyrimidine-nucleoside phosphorylase: deoA.
* Thymidine => dTMP. ATP + Thymidine <=> ADP + dTMP (R01567, EC 2.7.1.21). Catalysed by thymidine kinase: VO56_01460.
* Thymidine <=> Thymine + 2-Deoxy-D-ribose 1-phosphate. Thymidine + Orthophosphate <=> Thymine + 2-Deoxy-D-ribose 1-phosphate (R01570, EC 2.4.2.2). Catalysed by pyrimidine-nucleoside phosphorylase: deoA.
* Cytosine <=> Cytidine. Cytidine + Orthophosphate <=> Cytosine + alpha-D-Ribose 1-phosphate (R02296, EC 2.4.2.2). Catalysed by pyrimidine-nucleoside phosphorylase: deoA.
